terminal olefins biosynthesis II

Organism: Camellia sinensis
Source: TeaCyc enzyme list, placed on PMN pathways by enzyme name (computationally predicted pathway/genome database)

Identifier: PWY-7029
Synonyms: 1-alkenes biosynthesis II
Pathway class: Alkene Biosynthesis
Evidence in the reference record: computational

Summary (from the reference record of this pathway):
General Background Organisms produce hydrocarbons of different types by different mechanisms. Several mechanisms have been described for the production of hydrocarbons from fatty acids or their intermediates, including synthesis of alkanes from fatty aldehydes by decarbonylation (see alkane biosynthesis I and alkane biosynthesis II), synthesis of long-chain olefins by head-to head condensation of fatty acids (see for example hentriaconta-3,6,9,12,15,19,22,25,28-nonaene biosynthesis), and production of alkenes from fatty acids by decarboxylation (see terminal olefins biosynthesis I and terminal olefins biosynthesis II). 1-Alkenes are acyclic hydrocarbons with a single carbon-carbon double bond at the very end of the molecule. Terminal olefins are similar, but may contain additional double bonds throughout the molecule. They are natural products that have important industrial applications as both fuels and chemicals. 1-Alkenes have been reported to occur in both prokaryotes eukaryotes, and are produced by several mechanisms. One such mechanism is the decarbonylation of unsaturated fatty aldehydes [PMID 17731762, 3343228]. However, in some cases the alkenes are synthesized by decarboxylation of free fatty acids. Examples are 1-pentadecene in beetles of the genus Tribolium, 1-heptadecene and related higher unsaturated polyenes in plants such as Carthamus tinctorius [PMID 2583180, 3816783], and C23-C33 dienes and trienes in the green microalga Botryococcus braunii BOT88-2. About This Pathway The locations of double bonds and the stereochemistry of the n-alkadienes produced by the green algae Botryococcus braunii BOT88-2 resemble that of oleate, suggesting that oleate is the direct precursor of the n-alkadienes. Oleate is first extended by successive addition of C2 units derived from malonyl Co-A. Once the appropriate chain length is attained, the compound is decarboxylated and released from the complex. This system that has been named the elongation-decarboxylation mechanism. An isomerization system in Botryococcus braunii converts oleate to elaidate, resulting in production of both cis and trans dienes [PMID 12405558]. The cyanobacterium Synechococcus sp. PCC 7002 produces several terminal olefins [PMID 17731762], the major ones being 1-nonadecene and 1,14-nonadecadiene, although 1-octadecene and an unspecified form of octadecadiene are also formed [PMID 21531827]. These terminal olefins are produced from fatty-acyl-[acp] molecules that are one carbon shorter than the olefins in the same elongation-decarboxylation process that has been described in Botryococcus braunii. In Synechococcus sp. PCC 7002 this transformation is catalyzed by a single large polyketide synthase (PKS) that is encoded by the ols gene [PMID 21531827]. The synthase, which includes eight domains, catalyzes the transfer of the activated fatty acyl from a free carrier protein to an internal acyl-carrier protein module. Once loaded, a central extension module adds two carbons from malonyl-coenzyme A to the acyl-substrate (the third carbon is released as a CO2 molecule) and reduces the β-keto group to a β-hydroxyl. The β-hydroxyl group is activated via sulfation, and subsequently dehydrated, decarboxylated, and finally cleaved off as a terminal olefin [PMID 21531827].

Steps:
1. a long-chain fatty acyl-[acyl-carrier protein] + malonyl-CoA + a reduced two electron carrier + H+ => a terminal olefin + 2 CO2 + a soluble [acyl-carrier protein] + coenzyme A + an oxidized electron carrier (EC 2.3.1; RXN-13260)
   enzyme: fatty-acyl-[acp] elongase/decarboxylase, encoded by CSS0023415, CSS0044925, CSS0015622, CSS0039119

Genes (4): CSS0023415, CSS0044925, CSS0015622, CSS0039119
